# Neuroactive ligand-receptor interaction - Rhinopithecus roxellana (golden snub-nosed monkey)
KEGG pathway rro04080
Organism: Rhinopithecus roxellana (golden snub-nosed monkey) (Eukaryotes > Animals > Mammals > Primates)
Genes are placed on KEGG's reference pathway by orthology. The organism may not use every step.
Class: Environmental Information Processing > Signaling molecules and interaction

Interactions and regulation (reference wiring, genes placed by orthology)
Acetylcholine activates CHRM1 group (CHRM1, CHRM2, CHRM3, CHRM4, CHRM5).
L-Adrenaline/L-Noradrenaline activates ADRA1A group (ADRA1A, ADRA1B, ADRA1D, ADRA2A, ADRA2B, ADRA2C, ADRB1, ADRB2, ADRB3).
Dopamine activates DRD1 group (DRD1, DRD2, DRD3, DRD4, DRD5).
GHRL activates GHSR.
KISS1 activates KISS1R.
POMC activates MC2R group (MC2R, MC3R, MC4R, MC5R).
PRSS2 group (PRSS2, F2, PLG, CTSG, GZMA, 104675858 [PRSS1_2_3], 104675860 [PRSS1_2_3], 104675862 [PRSS1_2_3], 104655097 [PRSS1_2_3], 104674903 [PRSS1_2_3], 104670402 [PRSS1_2_3], 115898217 [PRSS1_2_3]) activates F2R group (F2R, F2RL1, F2RL2, F2RL3).
UTS2/UTS2B activates UTS2R.
AVP activates AVPR1A/AVPR1B/AVPR2.
Anandamide/2-Arachidonoylglycerol activates CNR1/CNR2.
2-Acetyl-1-alkyl-sn-glycero-3-phosphocholine activates PTAFR.
CALCA group (CALCA, CALCB, ADM, ADM2, IAPP) activates CALCR/CALCRL.
CRH group (CRH, UCN, UCN2, UCN3) activates CRHR1/CRHR2/115891994 [CRHR2].
Calcitonin activates CALCR/CALCRL.
SLURP1 group (SLURP1, SLURP2, LYPD6, LYPD6B, LYNX1, PATE1, PATE4, PATE3, 104653942 [PATE]) activates CHRNA1 group (CHRNA1, CHRNA2, CHRNA3, CHRNA4, CHRNA5, CHRNA6, CHRNA7, CHRNA9, CHRNA10, CHRNB1, CHRNB2, CHRNB3, CHRNB4, CHRND, CHRNE, CHRNG).
N-Acetylaspartylglutamate activates GRIN1 group (GRIN1, GRIN2A, GRIN2B, GRIN2C, GRIN2D, GRIN3A, GRIN3B).
4-Aminobutanoate activates GABRA6 group (GABRA6, GABRA1, GABRA4, GABRA5, GABRA2, GABRA3, GABRB3, GABRB2, GABRD, GABRE, GABRG1, GABRG3, GABRG2, GABRP, GABRR3, GABRR2, GABRR1, GABRQ, 104680073 [GABRB]).
Acetylcholine activates CHRNA1 group.
Serotonin activates HTR1A group (HTR1A, HTR1D, HTR1F, HTR1B, HTR1E, HTR2B, HTR2C, HTR2A, HTR4, HTR5A, HTR6, HTR7).
Histamine activates HRH1 group (HRH1, HRH2, HRH3, 104678033 [HRH4]).
Tyramine/Tryptamine/Octopamine activates TAAR1 group (TAAR1, TAAR5, TAAR6, TAAR8, TAAR9, 104658000 [TAAR], 104658001 [TAAR]).
MLN activates MLNR.
NMU/NMS activates NMUR1/NMUR2.
NPFF/NPVF activates NPFFR1/NPFFR2.
PRLH activates PRLHR.
PMCH activates MCHR1/MCHR2.
GNRH1/104674617 [GNRH] activates GNRHR/GNRHR2.
TRH activates TRHR.
GIP activates GIPR.
GCG activates GCGR.
GCG activates GLP1R/GLP2R.
ATP/UTP/ADP activates P2RX1 group (P2RX1, P2RX2, P2RX3, P2RX4, P2RX5, P2RX7, P2RX6).
L-Glutamate activates GRIA1 group (GRIA1, GRIA2, GRIA3, GRIA4, GRIK1, GRIK2, GRIK3, GRIK4, GRIK5, GRID1, GRID2, GRIN1, GRIN2A, GRIN2B, GRIN2C, GRIN2D, GRIN3A, GRIN3B).
L-Aspartate activates GRIA1 group.
L-Cysteate activates GRIA1 group.
L-Homocysteic acid activates GRIA1 group.
APELA activates APLNR.
AGT activates AGTR1/AGTR2.
APLN activates APLNR.
NPY/PYY/PPY activates NPY1R group (NPY1R, NPY2R, NPY5R, GPR83, 104672278 [NPY4R]).
NPW/NPB activates NPBWR1/NPBWR2.
NPS activates NPSR1.
FSHB/CGA activates FSHR.
LHB/CGA activates LHCGR.
TSHB/CGA activates TSHR.
GPHA2/GPHB5 activates TSHR.
Melatonin activates MTNR1A/MTNR1B/GPR50.
1-Acyl-sn-glycerol 3-phosphate activates LPAR4 group (LPAR4, LPAR1, LPAR2, LPAR3).
GHRH activates GHRHR.
PTH/PTH2 activates PTH1R/PTH2R.
ADCYAP1 activates ADCYAP1R1.
Glycine activates GLRA1 group (GLRA1, GLRA2, GLRA3, GLRB).
beta-Alanine activates GLRA1 group.
Taurine activates GLRA1 group.
N-Arachidonyldopamine activates TRPV1.
NMB/GRP activates NMBR/GRPR/BRS3.
KNG1 activates BDKRB2.
C3 activates C3AR1.
Bombesin activates NMBR/GRPR/BRS3.
NTS activates NTSR1/NTSR2.
POMC group (POMC, PENK, PDYN, PNOC) activates OPRD1 group (OPRD1, OPRK1, OPRM1, OPRL1).
QRFP activates QRFPR.
Morphine activates OPRD1 group.
Endomorphin-1/Endomorphin-2 activates OPRD1 group.
Prostaglandin D2 activates PTGDR.
Prostaglandin E2 activates PTGER2 group (PTGER2, PTGER3, PTGER4, 104661043 [PTGER1], 115899072 [PTGER1]).
Sphingosine 1-phosphate/Sphinganine 1-phosphate activates S1PR1 group (S1PR1, S1PR3, S1PR2, S1PR4, S1PR5).
Leukotriene B4 activates LTB4R/LTB4R2.
SCT activates SCTR.
VIP activates VIPR1/VIPR2.
N-Oleoyldopamine activates TRPV1.
Anandamide activates TRPV1.
Porphyrin activates TSPO/TSPO2.
Palmitoylethanolamide activates TRPV1.
C5 activates C5AR1.
CCK activates CCKAR/CCKBR.
VGF activates C3AR1.
Lipoxin A4 activates FPR1/FPR2.
OXT activates OXTR.
SST/104663042 [CORT] activates SSTR1 group (SSTR1, SSTR2, SSTR3, SSTR4, SSTR5).
HCRT activates HCRTR1/HCRTR2.
Prostaglandin F2alpha activates PTGFR.
Prostaglandin I2 activates PTGIR.
Thromboxane A2 activates TBXA2R.
AGT activates MAS1.
RLN3 group (RLN3, INSL3, INSL5, 104663749 [RLN1_2]) activates RXFP1 group (RXFP1, RXFP2, RXFP3, RXFP4).
L-Glutamate/L-Aspartate/L-Cysteate activates GRM1 group (GRM1, GRM2, GRM3, GRM4, GRM5, GRM6, GRM7, GRM8).
104675453 [GH] group (104675453 [GH], 104675456 [GH], 104675458 [GH], 104675500 [GH], 104675501 [GH], 104675502 [GH]) activates GHR.
Cortisol activates NR3C1.
Triiodothyronine/Thyroxine activates THRA/THRB.
EDN1/EDN2/EDN3 activates EDNRA/EDNRB.
GAL/GALP activates GALR1/GALR2/GALR3.
SPX activates GALR1/GALR2/GALR3.
TAC1/TAC4/104657938 [TAC4] activates TACR1.
TAC1 activates TACR2.
TAC3 activates TACR3.
Adenosine activates ADORA1/ADORA2A/ADORA2B.
ATP/UTP/ADP activates P2RY2 group (P2RY2, P2RY1, P2RY4, P2RY6, LPAR6, P2RY10, LPAR4, GPR35, P2RY14, P2RY8, P2RY11, P2RY13).
Leukotriene C4/Leukotriene D4/Leukotriene E4 activates CYSLTR1/CYSLTR2.
4-Aminobutanoate activates GABBR2/GABBR1/GPR156.
LEP activates LEPR.
PRL activates PRLR.
Progesterone activates PGRMC1/PGRMC2.
Progesterone activates PAQR6/PAQR9.
Progesterone activates the complex of PGRMC1/PGRMC2 + TMEM97.

Genes
CHRM1 (104672686): muscarinic acetylcholine receptor M1 [K04129]
CHRM2 (104668941): muscarinic acetylcholine receptor M2 [K04130]
CHRM3 (104679194): muscarinic acetylcholine receptor M3 [K04131]
CHRM4 (104668389): LOW QUALITY PROTEIN: muscarinic acetylcholine receptor M4 [K04132]
CHRM5 (104680382): muscarinic acetylcholine receptor M5 [K04133]
ADRA1A (104673950): alpha-1A adrenergic receptor isoform X1 [K04135]
ADRA1B (104667499): alpha-1B adrenergic receptor [K04136]
ADRA1D (104674586): alpha-1D adrenergic receptor [K04137]
ADRA2A (104667775): alpha-2A adrenergic receptor [K04138]
ADRA2B (104661450): alpha-2B adrenergic receptor isoform X1 [K04139]
ADRA2C (104678965): alpha-2C adrenergic receptor [K04140]
ADRB1 (104659193): beta-1 adrenergic receptor [K04141]
ADRB2 (104680760): beta-2 adrenergic receptor [K04142]
ADRB3 (104679651): LOW QUALITY PROTEIN: beta-3 adrenergic receptor [K04143]
DRD1 (104681930): D(1A) dopamine receptor [K04144]
DRD2 (104677371): D(2) dopamine receptor isoform X1 [K04145]
DRD3 (104660606): D(3) dopamine receptor isoform X1 [K04146]
DRD4 (104656265): D(4) dopamine receptor isoform X1 [K04147]
DRD5 (104657722): D(1B) dopamine receptor [K05840]
HRH1 (104673287): histamine H1 receptor [K04149]
HRH2 (104681927): histamine H2 receptor isoform X1 [K04150]
HRH3 (104663818): histamine H3 receptor isoform X2 [K04151]
104678033: LOW QUALITY PROTEIN: histamine H4 receptor [K04152]
HTR1A (104666170): 5-hydroxytryptamine receptor 1A [K04153]
HTR1D (104663235): 5-hydroxytryptamine receptor 1D [K04153]
HTR1F (104670760): 5-hydroxytryptamine receptor 1F [K04153]
HTR1B (104664927): 5-hydroxytryptamine receptor 1B [K04153]
HTR1E (104681604): 5-hydroxytryptamine receptor 1E [K04153]
HTR2B (104661391): 5-hydroxytryptamine receptor 2B isoform X1 [K04157]
HTR2C (104675082): 5-hydroxytryptamine receptor 2C isoform X1 [K04157]
HTR2A (104658160): 5-hydroxytryptamine receptor 2A isoform X1 [K04157]
HTR4 (104680758): 5-hydroxytryptamine receptor 4 [K04160]
HTR5A (104666141): 5-hydroxytryptamine receptor 5A [K04161]
HTR6 (104679824): 5-hydroxytryptamine receptor 6 [K04162]
HTR7 (104675805): 5-hydroxytryptamine receptor 7 isoform X1 [K04163]
TAAR1 (104657999): trace amine-associated receptor 1 [K05051]
104658000: trace amine-associated receptor 2 [K05051]
104658001: putative trace amine-associated receptor 3 [K05051]
TAAR5 (104658002): trace amine-associated receptor 5 [K05051]
TAAR6 (104658003): LOW QUALITY PROTEIN: trace amine-associated receptor 6 [K05051]
TAAR8 (104658005): LOW QUALITY PROTEIN: trace amine-associated receptor 8 [K05051]
TAAR9 (115896815): LOW QUALITY PROTEIN: trace amine-associated receptor 9 [K05051]
AGT (104670705): angiotensinogen [K09821]
AGTR1 (104671550): type-1 angiotensin II receptor [K04166]
AGTR2 (104671811): type-2 angiotensin II receptor [K04167]
APLN (104655370): apelin [K05225]
APELA (104663433): apelin receptor early endogenous ligand [K25355]
APLNR (104654295): apelin receptor [K04174]
NMB (104667453): neuromedin-B isoform X1 [K05223]
GRP (104673013): gastrin-releasing peptide [K05224]
NMBR (104655532): LOW QUALITY PROTEIN: neuromedin-B receptor [K04168]
GRPR (104678089): gastrin-releasing peptide receptor [K04169]
BRS3 (104682449): bombesin receptor subtype-3 [K04170]
KNG1 (104682884): kininogen-1 [K03898]
BDKRB2 (104654481): B2 bradykinin receptor isoform X1 [K03916]
C3 (104665361): complement C3 [K03990]
C3AR1 (104672855): C3a anaphylatoxin chemotactic receptor [K04009]
C5 (104655862): complement C5 isoform X1 [K03994]
C5AR1 (104673388): C5a anaphylatoxin chemotactic receptor 1 [K04010]
VGF (104681360): neurosecretory protein VGF [K25695]
FPR1 (104672700): fMet-Leu-Phe receptor [K04172]
FPR2 (104672699): N-formyl peptide receptor 2 isoform X1 [K04173]
CCK (104670940): cholecystokinin [K05226]
CCKAR (104666018): cholecystokinin receptor type A [K04194]
CCKBR (104678289): gastrin/cholecystokinin type B receptor [K04195]
EDN1 (104657358): endothelin-1 [K16366]
EDN2 (104654910): endothelin-2 [K16367]
EDN3 (104663806): endothelin-3 isoform X3 [K05227]
EDNRA (104660209): endothelin-1 receptor isoform X1 [K04197]
EDNRB (104660230): endothelin receptor type B [K04198]
GAL (104658384): galanin peptides [K05244]
GALP (104680945): galanin-like peptide [K25482]
SPX (104660889): spexin [K25694]
GALR1 (104655727): galanin receptor type 1 [K04230]
GALR2 (104681281): galanin receptor type 2 [K04231]
GALR3 (104682576): galanin receptor type 3 [K04232]
GHRL (104667141): appetite-regulating hormone [K05254]
GHSR (104657166): LOW QUALITY PROTEIN: growth hormone secretagogue receptor type 1 [K04284]
KISS1 (104667394): metastasis-suppressor KiSS-1 [K23140]
KISS1R (104671430): kiSS-1 receptor [K08374]
POMC (104677878): pro-opiomelanocortin [K05228]
MC2R (104671837): adrenocorticotropic hormone receptor [K04200]
MC3R (104656980): melanocortin receptor 3 [K04201]
MC4R (104662856): melanocortin receptor 4 [K04202]
MC5R (104671846): melanocortin receptor 5 [K04203]
MLN (104658913): promotilin isoform X1 [K05265]
MLNR (104662750): motilin receptor [K05266]
NMU (104662052): neuromedin-U isoform X1 [K05249]
NMS (104680694): neuromedin-S isoform X1 [K25690]
NMUR1 (104655180): neuromedin-U receptor 1 isoform X1 [K05052]
NMUR2 (104658583): neuromedin-U receptor 2 [K05053]
NPFF (104670587): pro-FMRFamide-related neuropeptide FF isoform X1 [K05247]
NPVF (104672185): pro-FMRFamide-related neuropeptide VF [K25692]
NPFFR1 (104661979): neuropeptide FF receptor 1 [K04240]
NPFFR2 (104678770): LOW QUALITY PROTEIN: neuropeptide FF receptor 2 [K08375]
NPS (104657994): neuropeptide S [K25691]
NPSR1 (104675230): neuropeptide S receptor isoform X1 [K08376]
NPY (104666484): pro-neuropeptide Y [K05232]
PYY (104654700): peptide YY [K05233]
PPY (104654699): pancreatic prohormone isoform X1 [K05234]
NPY1R (104672204): neuropeptide Y receptor type 1 isoform X1 [K04204]
NPY2R (104658097): neuropeptide Y receptor type 2 [K04205]
104672278: neuropeptide Y receptor type 4 [K04206]
NPY5R (104672203): LOW QUALITY PROTEIN: neuropeptide Y receptor type 5 [K04207]
GPR83 (104660258): probable G-protein coupled receptor 83 isoform X1 [K04210]
NPW (104681569): neuropeptide W [K23141]
NPB (104654970): neuropeptide B [K05267]
NPBWR1 (104666971): neuropeptides B/W receptor type 1 [K05268]
NPBWR2 (104663873): LOW QUALITY PROTEIN: neuropeptides B/W receptor type 2 [K08377]
NTS (104655964): neurotensin/neuromedin N [K05235]
NTSR1 (104663832): neurotensin receptor type 1 [K04211]
NTSR2 (104675187): LOW QUALITY PROTEIN: neurotensin receptor type 2 [K04212]
PENK (104661771): proenkephalin-A [K18832]
PDYN (104674637): proenkephalin-B [K15840]
PNOC (104668249): prepronociceptin isoform X2 [K25696]
OPRD1 (104675693): delta-type opioid receptor [K04213]
OPRK1 (104665808): kappa-type opioid receptor isoform X1 [K04214]
OPRM1 (104657690): mu-type opioid receptor isoform X4 [K04215]
OPRL1 (104663871): nociceptin receptor isoform X2 [K04216]
QRFP (104660553): orexigenic neuropeptide QRFP [K25693]
QRFPR (104661795): pyroglutamylated RF-amide peptide receptor [K08378]
HCRT (104680344): orexin [K05246]
HCRTR1 (104654554): orexin receptor type 1 [K04238]
HCRTR2 (104671619): orexin receptor type 2 isoform X1 [K04239]
OXT (104674615): oxytocin-neurophysin 1 [K05243]
OXTR (104667476): oxytocin receptor [K04229]
SST (104653552): somatostatin [K05237]
104663042: cortistatin [K05238]
SSTR1 (104661379): somatostatin receptor type 1 [K04217]
SSTR2 (104660033): somatostatin receptor type 2 [K04218]
SSTR3 (104682501): somatostatin receptor type 3 [K04219]
SSTR4 (104666931): somatostatin receptor type 4 [K04220]
SSTR5 (104681494): somatostatin receptor type 5 [K04221]
TAC1 (104668751): protachykinin-1 isoform X1 [K05239]
104657938: tachykinin-4 [K05241]
TAC4 (104659267): tachykinin-4 [K05241]
TACR1 (104674836): substance-P receptor [K04222]
TACR2 (104661964): substance-K receptor isoform X1 [K04223]
TAC3 (104682378): tachykinin-3 [K05240]
TACR3 (104664899): neuromedin-K receptor [K04224]
UTS2 (104657560): urotensin-2 isoform X1 [K05248]
UTS2B (104680054): urotensin-2B [K24267]
UTS2R (104654992): urotensin-2 receptor [K04241]
AVP (104674614): vasopressin-neurophysin 2-copeptin [K05242]
AVPR1A (104677781): vasopressin V1a receptor [K04226]
AVPR1B (104661731): vasopressin V1b receptor [K04227]
AVPR2 (104661171): vasopressin V2 receptor [K04228]
F2 (104668398): prothrombin isoform X1 [K01313; EC 3.4.21.5]
CTSG (104662664): cathepsin G [K01319; EC 3.4.21.20]
GZMA (104680493): granzyme A [K01352; EC 3.4.21.78]
PLG (104670000): plasminogen [K01315; EC 3.4.21.7]
PRSS2 (104674905): trypsin-2 [K01312; EC 3.4.21.4]
104675858: putative trypsin-6 [K01312; EC 3.4.21.4]
104675860: trypsin-2-like [K01312; EC 3.4.21.4]
104675862: putative trypsin-6 [K01312; EC 3.4.21.4]
104655097: trypsin-like isoform X1 [K01312; EC 3.4.21.4]
104674903: trypsin-1-like [K01312; EC 3.4.21.4]
104670402: trypsin-1-like [K01312; EC 3.4.21.4]
115898217: LOW QUALITY PROTEIN: trypsin-1-like [K01312; EC 3.4.21.4]
F2R (104655485): proteinase-activated receptor 1 [K03914]
F2RL1 (104653742): proteinase-activated receptor 2 [K04234]
F2RL2 (104653744): proteinase-activated receptor 3 isoform X2 [K04235]
F2RL3 (104660989): proteinase-activated receptor 4 isoform X1 [K04236]
PRLH (104658054): prolactin-releasing peptide [K05269]
PRLHR (104682300): prolactin-releasing peptide receptor [K04314]
PMCH (104654415): pro-MCH [K05229]
MCHR1 (104674052): melanin-concentrating hormone receptor 1 [K04320]
MCHR2 (104665784): melanin-concentrating hormone receptor 2 [K05054]
FSHB (104664220): follitropin subunit beta [K05250]
CGA (104681605): glycoprotein hormones alpha chain [K08522]
FSHR (104668946): follicle-stimulating hormone receptor isoform X1 [K04247]
LHB (104666536): lutropin subunit beta [K08521]
LHCGR (104668945): lutropin-choriogonadotropic hormone receptor [K04248]
TSHB (104669072): thyrotropin subunit beta [K05251]
GPHA2 (104662841): glycoprotein hormone alpha-2 isoform X1 [K25483]
GPHB5 (104673925): glycoprotein hormone beta-5 [K25484]
TSHR (104663334): thyrotropin receptor [K04249]
PTGDR (104669171): prostaglandin D2 receptor [K04332]
104661043: prostaglandin E receptor 1 [K04258]
115899072: prostaglandin E receptor 1 [K04258]
PTGER2 (104669170): prostaglandin E2 receptor EP2 subtype [K04259]
PTGER3 (104668603): prostaglandin E2 receptor EP3 subtype isoform X1 [K04260]
PTGER4 (104676931): prostaglandin E2 receptor EP4 subtype isoform X1 [K04261]
PTGFR (104675994): prostaglandin F2-alpha receptor [K04262]
PTGIR (104673405): prostacyclin receptor [K04263]
TBXA2R (104665441): thromboxane A2 receptor [K04264]
ADORA1 (104674493): adenosine receptor A1 isoform X2 [K04265]
ADORA2A (104672500): adenosine receptor A2a [K04266]
ADORA2B (104681441): adenosine receptor A2b [K04267]
P2RY2 (104665142): P2Y purinoceptor 2 [K04269]
P2RY1 (104669185): P2Y purinoceptor 1 [K04270]
P2RY4 (104678783): P2Y purinoceptor 4 [K04271]
P2RY6 (104665140): P2Y purinoceptor 6 [K04272]
LPAR6 (104662759): lysophosphatidic acid receptor 6 [K04273]
P2RY10 (104677907): putative P2Y purinoceptor 10 [K04274]
P2RY14 (104667978): P2Y purinoceptor 14 [K04299]
P2RY8 (104663350): P2Y purinoceptor 8 isoform X1 [K08386]
P2RY11 (115891976): P2Y purinoceptor 11 [K08387]
P2RY13 (104667980): P2Y purinoceptor 13 [K08388]
GPR35 (104658963): G-protein coupled receptor 35 [K04276]
CNR1 (104661524): cannabinoid receptor 1 isoform X1 [K04277]
CNR2 (104656119): cannabinoid receptor 2 [K04278]
PTAFR (104675709): platelet-activating factor receptor [K04279]
104674617: progonadoliberin-2 isoform X1 [K05252]
GNRH1 (104673961): progonadoliberin-1 isoform X2 [K05252]
GNRHR (104664117): gonadotropin-releasing hormone receptor isoform X1 [K04280]
GNRHR2 (104671044): LOW QUALITY PROTEIN: gonadotropin-releasing hormone II receptor-like [K04280]
TRH (104676635): thyrotropin releasing hormone isoform X1 [K05253]
TRHR (104662149): thyrotropin-releasing hormone receptor [K04282]
MTNR1A (104673820): melatonin receptor type 1A [K04285]
MTNR1B (104657539): melatonin receptor type 1B [K04286]
GPR50 (104653533): G protein-coupled receptor 50 [K04287]
LPAR1 (104664137): lysophosphatidic acid receptor 1 [K04289]
LPAR2 (104680662): lysophosphatidic acid receptor 2 [K04291]
LPAR3 (104677501): lysophosphatidic acid receptor 3 [K04294]
LPAR4 (104654349): lysophosphatidic acid receptor 4 [K04275]
S1PR1 (104660302): sphingosine 1-phosphate receptor 1 [K04288]
S1PR2 (104670488): sphingosine 1-phosphate receptor 2 [K04292]
S1PR3 (104668483): sphingosine 1-phosphate receptor 3 [K04290]
S1PR4 (104665454): sphingosine 1-phosphate receptor 4 [K04293]
S1PR5 (104670473): sphingosine 1-phosphate receptor 5 [K04295]
LTB4R (104662679): leukotriene B4 receptor 1 [K04296]
LTB4R2 (104662678): leukotriene B4 receptor 2 isoform X2 [K04297]
MAS1 (104666419): proto-oncogene Mas [K04303]
104663749: prorelaxin [K21998]
RLN3 (104661056): relaxin-3 [K22000]
INSL3 (104660960): insulin-like 3 [K21999]
INSL5 (104657317): insulin-like peptide INSL5 [K22001]
RXFP1 (104678032): relaxin receptor 1 isoform X1 [K04306]
RXFP2 (104665300): relaxin receptor 2 isoform X1 [K04307]
RXFP3 (104678758): relaxin-3 receptor 1 [K08397]
RXFP4 (104666106): relaxin-3 receptor 2 [K08398]
CYSLTR1 (104682771): cysteinyl leukotriene receptor 1 [K04322]
CYSLTR2 (104662753): cysteinyl leukotriene receptor 2 isoform X1 [K04323]
CALCA (104681935): calcitonin [K12332]
CALCB (104657326): calcitonin gene-related peptide 2 [K12332]
ADM (104679296): ADM isoform X1 [K12333]
ADM2 (104655428): protein ADM2 [K25343]
IAPP (104660882): islet amyloid polypeptide [K08039]
CALCR (104654065): calcitonin receptor isoform X1 [K04576]
CALCRL (104667759): calcitonin gene-related peptide type 1 receptor [K04577]
CRH (104668794): corticoliberin [K05256]
UCN (104668496): urocortin [K23142]
UCN2 (104667791): urocortin-2 [K05257]
UCN3 (104664831): urocortin-3 [K05257]
CRHR1 (104682394): corticotropin-releasing factor receptor 1 [K04578]
CRHR2 (104668443): LOW QUALITY PROTEIN: corticotropin-releasing factor receptor 2 [K04579]
115891994: corticotropin releasing hormone receptor 2 [K04579]
GIP (104659677): gastric inhibitory polypeptide [K05258]
GIPR (104673433): gastric inhibitory polypeptide receptor isoform X1 [K04580]
GCG (104661276): glucagon [K05259]
GCGR (104654963): glucagon receptor [K04583]
GLP1R (104682905): glucagon-like peptide 1 receptor [K04581]
GLP2R (104658292): glucagon-like peptide 2 receptor [K04582]
GHRH (104655809): somatoliberin [K05260]
GHRHR (104663740): growth hormone-releasing hormone receptor [K04584]
PTH (104681950): parathyroid hormone isoform X1 [K05261]
PTH2 (104667189): tuberoinfundibular peptide of 39 residues [K23143]
PTH1R (104671314): parathyroid hormone/parathyroid hormone-related peptide receptor isoform X1 [K04585]
PTH2R (104672970): parathyroid hormone 2 receptor isoform X1 [K04586]
ADCYAP1 (104655475): pituitary adenylate cyclase-activating polypeptide [K05262]
ADCYAP1R1 (104663741): pituitary adenylate cyclase-activating polypeptide type I receptor isoform X1 [K04587]
SCT (104656353): secretin [K05263]
SCTR (104661497): secretin receptor [K04588]
VIP (104657853): VIP peptides isoform X1 [K05264]
VIPR1 (104670943): vasoactive intestinal polypeptide receptor 1 isoform X1 [K04589]
VIPR2 (104671763): vasoactive intestinal polypeptide receptor 2 isoform X1 [K04590]
GRM1 (104653776): metabotropic glutamate receptor 1 [K04603]
GRM2 (104676756): metabotropic glutamate receptor 2 [K04605]
GRM3 (104668024): metabotropic glutamate receptor 3 isoform X1 [K04606]
GRM4 (104658139): metabotropic glutamate receptor 4 [K04607]
GRM5 (104657433): metabotropic glutamate receptor 5 isoform X2 [K04604]
GRM6 (104676216): metabotropic glutamate receptor 6 [K04608]
GRM7 (104667482): metabotropic glutamate receptor 7 isoform X1 [K04609]
GRM8 (104674474): metabotropic glutamate receptor 8 isoform X1 [K04610]
GABBR2 (104657770): gamma-aminobutyric acid type B receptor subunit 2 [K04615]
GABBR1 (104676766): gamma-aminobutyric acid type B receptor subunit 1 isoform X1 [K04615]
GPR156 (104680989): probable G-protein coupled receptor 156 isoform X1 [K04617]
PAQR6 (104664920): membrane progestin receptor delta isoform X1 [K26169]
PAQR9 (104676468): membrane progestin receptor epsilon isoform X1 [K26170]
GRIN1 (104669771): glutamate receptor ionotropic, NMDA 1 isoform X1 [K05208]
GRIN2A (104667722): glutamate receptor ionotropic, NMDA 2A isoform X1 [K05209]
GRIN2B (104679865): glutamate receptor ionotropic, NMDA 2B [K05210]
GRIN2C (104681333): LOW QUALITY PROTEIN: glutamate receptor ionotropic, NMDA 2C [K05211]
GRIN2D (104666582): glutamate receptor ionotropic, NMDA 2D [K05212]
GRIN3A (104670807): glutamate receptor ionotropic, NMDA 3A isoform X1 [K05213]
GRIN3B (104671458): glutamate receptor ionotropic, NMDA 3B [K05214]
GABRA6 (104682337): gamma-aminobutyric acid receptor subunit alpha-6 isoform X2 [K05175]
GABRA1 (104682346): gamma-aminobutyric acid receptor subunit alpha-1 [K05175]
GABRA4 (104680072): gamma-aminobutyric acid receptor subunit alpha-4 isoform X1 [K05175]
GABRA5 (104655705): gamma-aminobutyric acid receptor subunit alpha-5 [K05175]
GABRA2 (104658086): gamma-aminobutyric acid receptor subunit alpha-2 isoform X2 [K05175]
GABRA3 (104653518): gamma-aminobutyric acid receptor subunit alpha-3 [K05175]
GABRB3 (104655707): gamma-aminobutyric acid receptor subunit beta-3 isoform X4 [K05181]
GABRB2 (104682315): gamma-aminobutyric acid receptor subunit beta-2 isoform X1 [K05181]
104680073: gamma-aminobutyric acid receptor subunit beta-1 [K05181]
GABRD (104653558): gamma-aminobutyric acid receptor subunit delta [K05184]
GABRE (104663157): gamma-aminobutyric acid receptor subunit epsilon [K05185]
GABRG1 (104666483): gamma-aminobutyric acid receptor subunit gamma-1 isoform X1 [K05186]
GABRG3 (104655703): gamma-aminobutyric acid receptor subunit gamma-3 isoform X1 [K05186]
GABRG2 (104671771): gamma-aminobutyric acid receptor subunit gamma-2 isoform X1 [K05186]
GABRP (104663599): gamma-aminobutyric acid receptor subunit pi isoform X1 [K05189]
GABRR3 (104654545): gamma-aminobutyric acid receptor subunit rho-3 [K05190]
GABRR2 (104657900): gamma-aminobutyric acid receptor subunit rho-2 isoform X1 [K05190]
GABRR1 (104657902): gamma-aminobutyric acid receptor subunit rho-1 isoform X1 [K05190]
GABRQ (104654577): gamma-aminobutyric acid receptor subunit theta [K05192]
SLURP1 (104679767): secreted Ly-6/uPAR-related protein 1 [K23681]
SLURP2 (104679769): secreted Ly-6/uPAR domain-containing protein 2 [K23682]
LYPD6 (104658999): LOW QUALITY PROTEIN: ly6/PLAUR domain-containing protein 6 [K25367]
LYPD6B (104659000): ly6/PLAUR domain-containing protein 6B [K25368]
LYNX1 (104679770): ly-6/neurotoxin-like protein 1 [K25369]
PATE1 (104653938): prostate and testis expressed protein 1 [K25370]
PATE4 (104653943): prostate and testis expressed protein 4 [K25370]
PATE3 (104653940): prostate and testis expressed protein 3 [K25370]
104653942: prostate and testis expressed protein 2-like [K25370]
CHRNA1 (104654523): acetylcholine receptor subunit alpha [K04803]
CHRNA2 (104673969): neuronal acetylcholine receptor subunit alpha-2 isoform X1 [K04804]
CHRNA3 (104677977): neuronal acetylcholine receptor subunit alpha-3 isoform X2 [K04805]
CHRNA4 (104663897): LOW QUALITY PROTEIN: neuronal acetylcholine receptor subunit alpha-4 [K04806]
CHRNA5 (104677976): neuronal acetylcholine receptor subunit alpha-5 isoform X1 [K04807]
CHRNA6 (104656616): neuronal acetylcholine receptor subunit alpha-6 isoform X1 [K04808]
CHRNA7 (104668890): neuronal acetylcholine receptor subunit alpha-7 isoform X1 [K04809]
CHRNA9 (104679142): neuronal acetylcholine receptor subunit alpha-9 [K04810]
CHRNA10 (104665167): neuronal acetylcholine receptor subunit alpha-10 [K04811]
CHRNB1 (104661644): acetylcholine receptor subunit beta [K04812]
CHRNB2 (104663491): neuronal acetylcholine receptor subunit beta-2 [K04813]
CHRNB3 (104656632): neuronal acetylcholine receptor subunit beta-3 [K04814]
CHRNB4 (104677975): neuronal acetylcholine receptor subunit beta-4 [K04815]
CHRND (104655166): acetylcholine receptor subunit delta isoform X1 [K04816]
CHRNE (104663086): acetylcholine receptor subunit epsilon [K04817]
CHRNG (104655165): acetylcholine receptor subunit gamma isoform X1 [K04818]
P2RX1 (104677227): P2X purinoceptor 1 [K05215]
P2RX2 (104674327): P2X purinoceptor 2 isoform X1 [K05216]
P2RX3 (104654292): P2X purinoceptor 3 [K05217]
P2RX4 (104666272): P2X purinoceptor 4 [K05218]
P2RX5 (104677252): P2X purinoceptor 5 isoform X1 [K05219]
P2RX7 (104666270): P2X purinoceptor 7 isoform X1 [K05220]
P2RX6 (104666856): P2X purinoceptor 6 isoform X1 [K05221]
GRIA1 (104674106): glutamate receptor 1 isoform X1 [K05197]
GRIA2 (104658112): glutamate receptor 2 isoform X1 [K05198]
GRIA3 (104658627): glutamate receptor 3 isoform X1 [K05199]
GRIA4 (104661942): glutamate receptor 4 isoform X1 [K05200]
GRIK1 (104663644): glutamate receptor ionotropic, kainate 1 isoform X2 [K05201]
GRIK2 (104682683): glutamate receptor ionotropic, kainate 2 isoform X4 [K05202]
GRIK3 (104653615): glutamate receptor ionotropic, kainate 3 [K05203]
GRIK4 (104657231): glutamate receptor ionotropic, kainate 4 [K05204]
GRIK5 (104658853): glutamate receptor ionotropic, kainate 5 isoform X2 [K05205]
GRID1 (104654589): glutamate receptor ionotropic, delta-1 [K05206]
GRID2 (104679862): glutamate receptor ionotropic, delta-2 isoform X1 [K05207]
GLRA1 (104658586): glycine receptor subunit alpha-1 isoform X1 [K05193]
GLRA2 (104671854): glycine receptor subunit alpha-2 isoform X1 [K05194]
GLRA3 (104659922): glycine receptor subunit alpha-3 isoform X1 [K05195]
GLRB (104658110): glycine receptor subunit beta isoform X1 [K05196]
TRPV1 (104677234): transient receptor potential cation channel subfamily V member 1 isoform X2 [K05222]
TSPO (104668190): translocator protein [K05770]
TSPO2 (104682924): translocator protein 2 [K05770]
NR3C1 (104681844): glucocorticoid receptor isoform X1 [K05771]
104675453: growth hormone [K05438]
104675456: growth hormone [K05438]
104675458: growth hormone [K05438]
104675500: growth hormone [K05438]
104675501: growth hormone [K05438]
104675502: growth hormone [K05438]
GHR (104667785): growth hormone receptor [K05080]
THRA (104655114): thyroid hormone receptor alpha [K05547]
THRB (104657505): thyroid hormone receptor beta isoform X1 [K08362]
LEP (104674424): leptin precursor [K05424]
LEPR (104664347): leptin receptor isoform X2 [K05062]
PRL (104654795): prolactin isoform X1 [K05439]
PRLR (104678745): prolactin receptor [K05081]
PGRMC1 (104672526): membrane-associated progesterone receptor component 1 [K17278]
PGRMC2 (104674245): membrane-associated progesterone receptor component 2 [K17278]
TMEM97 (104669362): sigma intracellular receptor 2 isoform X1 [K26171]

Compounds on the reference map, across all species
ATP; ADP; UDP; L-Glutamate; Glycine; L-Aspartate; UTP; beta-Alanine; Adenosine; Taurine; 4-Aminobutanoate; Histamine; Tryptamine; Progesterone; Tyramine; L-Cysteate; L-Noradrenaline; Prostaglandin E2; Prostaglandin F2alpha; 1-Acyl-sn-glycerol 3-phosphate; Prostaglandin D2; Cortisol; Serotonin; L-Adrenaline; Sphinganine 1-phosphate; Prostaglandin I2; Morphine; Melatonin; Thyroxine; Acetylcholine; Leukotriene B4; Leukotriene C4; Thromboxane A2; Triiodothyronine; Dopamine; Octopamine; 2-Acetyl-1-alkyl-sn-glycero-3-phosphocholine; Porphyrin; Leukotriene D4; Leukotriene E4; Sphingosine 1-phosphate; Lipoxin A4; Calcitonin; Anandamide; N-Acetylaspartylglutamate; N-Arachidonyldopamine; N-Oleoyldopamine; 2-Arachidonoylglycerol; Endomorphin-1; Endomorphin-2; Bombesin; L-Homocysteic acid; Palmitoylethanolamide
